A KEGG organism pathway
Organism: Trifolium pratense (red clover) (Eukaryotes > Plants > Eudicots > Pea family)
Genes are placed on KEGG's reference pathway by orthology. The organism may not use every step.

Reaction sequence 1
(1) L-Glutamate => 4-Aminobutanoate. L-Glutamate <=> 4-Aminobutanoate + CO2 (R00261, EC 4.1.1.15). Catalysed by glutamate decarboxylase: 123907939, 123920779, 123913522, 123915807.
(2) 4-Aminobutanoate <=> Succinate semialdehyde. 4-Aminobutanoate + Pyruvate <=> Succinate semialdehyde + L-Alanine (R10178, EC 2.6.1.96). Catalysed by 4-aminobutyrate---pyruvate transaminase: 123917634, 123917638.
(3) Succinate semialdehyde => Succinate. Succinate semialdehyde + NAD+ + H2O <=> Succinate + NADH + H+ (R00713, EC 1.2.1.24). Catalysed by succinate-semialdehyde dehydrogenase, mitochondrial: 123893889.

Reaction sequence 2 (genes listed for only part of it)
(1) Acetyl-CoA <=> Acetoacetyl-CoA. 2 Acetyl-CoA <=> CoA + Acetoacetyl-CoA (R00238, EC 2.3.1.9). Catalysed by acetyl-CoA C-acetyltransferase: 123921710, 123905873.
(2) Acetoacetyl-CoA + Acetyl-CoA => (S)-3-Hydroxy-3-methylglutaryl-CoA. (S)-3-Hydroxy-3-methylglutaryl-CoA + CoA <=> Acetyl-CoA + H2O + Acetoacetyl-CoA (R01978, EC 2.3.3.10). Catalysed by hydroxymethylglutaryl-CoA synthase: 123908693, 123911108.
(3) (S)-3-Hydroxy-3-methylglutaryl-CoA => Acetoacetate + Acetyl-CoA. (S)-3-Hydroxy-3-methylglutaryl-CoA <=> Acetyl-CoA + Acetoacetate (R01360, EC 4.1.3.4). Catalysed by hydroxymethylglutaryl-CoA lyase: 123889992, 123915707.
(4) Acetoacetate <=> (R)-3-Hydroxybutanoate. Reaction R01361. No gene is listed for this step.
(5) From the product of step 3: Acetoacetate => Acetone. Reaction R01366. No gene is listed for this step.

Further reactions
* Pyruvate => (S)-2-Acetolactate. (S)-2-Acetolactate + CO2 <=> 2 Pyruvate (R00226, EC 2.2.1.6). Catalysed by acetolactate synthase I/II/III large subunit: 123907083, 123918028; acetolactate synthase I/III small subunit: 123917809.
* Butanoic acid => Butanoyl-CoA. ATP + Butanoic acid + CoA <=> AMP + Diphosphate + Butanoyl-CoA (R01176, EC 6.2.1.2). Catalysed by acetate/butyrate---CoA ligase: 123882062, 123911377.
* Crotonoyl-CoA <=> (S)-3-Hydroxybutanoyl-CoA. (S)-3-Hydroxybutanoyl-CoA <=> Crotonoyl-CoA + H2O (R03026, EC 4.2.1.17). Catalysed by enoyl-CoA hydratase: 123924656.
* (S)-3-Hydroxybutanoyl-CoA <=> Acetoacetyl-CoA. (S)-3-Hydroxybutanoyl-CoA + NADP+ <=> Acetoacetyl-CoA + NADPH + H+ (R01976, EC 1.1.1.157). Catalysed by 3-hydroxybutyryl-CoA dehydrogenase: 123909864.
* 2-Oxoglutarate => 2-Hydroxyglutarate. 2-Hydroxyglutarate + FAD <=> 2-Oxoglutarate + FADH2 (R03534, EC 1.1.99.2). Catalysed by 2-hydroxyglutarate dehydrogenase: 123884796.
* 4-Hydroxybutanoic acid <=> Succinate semialdehyde. 4-Hydroxybutanoic acid + NADP+ <=> Succinate semialdehyde + H+ + NADPH (R09281, EC 1.1.1.-). Catalysed by glyoxylate/succinic semialdehyde reductase: 123883134, 123894128.

Compounds on the reference map, across all species
Pyruvate; Acetyl-CoA; L-Glutamate; 2-Oxoglutarate; Succinate; Succinyl-CoA; Fumarate; Methanol; Butanoyl-CoA; Acetoacetate; Acetone; Succinate semialdehyde; Butanoic acid; Acetoacetyl-CoA; 4-Aminobutanoate; (S)-3-Hydroxy-3-methylglutaryl-CoA; (R)-Malate; Diacetyl; (R)-Acetoin; Crotonoyl-CoA; 4-Hydroxybutanoic acid; (R)-3-Hydroxybutanoate; (S)-3-Hydroxybutanoyl-CoA; Maleic acid; Butanal; (S)-Acetoin; Propan-2-ol; Vinylacetyl-CoA; Glutaconyl-1-CoA; Butanoylphosphate; 2-Hydroxyglutarate; (R,R)-Butane-2,3-diol; (S,S)-Butane-2,3-diol; 2-Hydroxyglutaryl-CoA; (R)-3-Hydroxybutanoyl-CoA; (R)-3-((R)-3-Hydroxybutanoyloxy)butanoate; (S)-2-Acetolactate; 1-Butanol; Poly-beta-hydroxybutyrate; 3-Butynoate; 3-Butyn-1-al; 3-Butyn-1-ol; 4-Hydroxybutyryl-CoA; Methyl acetate; meso-2,3-Butanediol; Propane; Butane

This pathway is Butanoate metabolism - Trifolium pratense (red clover).
KEGG pathway tpra00650
Class: Metabolism > Carbohydrate metabolism

Modules complete in this genome
* GABA (gamma-Aminobutyrate) shunt (M00027)

Related pathways
* Glycolysis / Gluconeogenesis; Citrate cycle (TCA cycle); Alanine, aspartate and glutamate metabolism; Arginine and proline metabolism; Pyruvate metabolism; Vitamin B6 metabolism
